Chromatin organisation > histone chaperone activities > HIRA histone chaperone complex > component HIRA
Olea europaea, MapMan bin assignment (PLAZA 5.0)

Identifier: 12.2.3.1
Parent bin: Chromatin organisation > histone chaperone activities > HIRA histone chaperone complex

Genes assigned to this bin (2):
- Oeu038978.1
- Oeu058251.1
